# Cationic antimicrobial peptide (CAMP) resistance - Actinobacteria bacterium
KEGG pathway abai01503
Organism: Actinobacteria bacterium (Prokaryotes > Bacteria > Actinomycetota > unclassified Actinomycetes)
Projected from a reference pathway through KEGG orthologs, so not all of it need apply to this organism.
Only part of this genome's gene assignments is listed here.
Class: Human Diseases > Drug resistance: antimicrobial

[Genes]
IMCC26256_112346: putative peptidoglycan-binding domain-containing protein [K01448; EC 3.5.1.28]
IMCC26256_111996: trypsin-like serine protease with C-terminal PDZ domain [K04771; EC 3.4.21.107]
